Galactose metabolism in Phocaeicola sartorii

Class: Carbohydrate metabolism. Proteins placed by automatic annotation (unreviewed entries).

Member: UDP-glucose 4-epimerase (EC 5.1.3.2). Genes: C802_02095 (R9I7N5)
  UDP-alpha-D-glucose = UDP-alpha-D-galactose [RHEA:22168]
